Pathway: Other types of O-glycan biosynthesis - Paracoccidioides brasiliensis
KEGG pathway pbn00514
Organism: Paracoccidioides brasiliensis (Eukaryotes > Fungi > Ascomycetes > Eurotiomycetes)
The steps and any description are KEGG's general ones. This genome's genes are matched to them by orthology.
Class: Metabolism > Glycan biosynthesis and metabolism

O-linked glycosylation is the attachment of monosaccharides to the hydroxyl groups of amino acids, mostly serine and threonine, and is found in eukaryotes, archaea and bacteria. O-glycans exhibit diverse types of modifications where the innermost monosaccharide is N-acetylgalactosamine (map00512), mannose in mammals (map00515), and others (this map) including N-acetylglucosamine, fucose, glucose, galactose, mannose in yeast and arabinose in plants.

## Reactions
  Dolichyl phosphate D-mannose + [Protein]-L-serine <=> Dolichyl phosphate + G13027 (R07620, EC 2.4.1.109). Catalysed by dolichyl-phosphate-mannose-protein mannosyltransferase: PADG_02472, PADG_06081, PADG_08073.
  GDP-D-mannose + G13027 <=> GDP + G10737 (R09300, EC 2.4.1.-). Catalysed by alpha 1,2-mannosyltransferase: PADG_05426.
  GDP-D-mannose + G10737 <=> GDP + G10842 (R09301, EC 2.4.1.-). Catalysed by alpha 1,2-mannosyltransferase: PADG_05426.
